drosopterin and aurodrosopterin biosynthesis in Dictyota dichotoma
Subsystem of 16bestgem Dictyota dichotoma MALE, a genome-scale metabolic model of Dictyota dichotoma. It holds 3 reactions and 5 genes.

- GTP + H2O => H+ + formate + 7,8-dihydroneopterin 3'-triphosphate in the cytosol. GTP 7,8-8,9-dihydrolase, encoded by D_dichotoma_M_contig1015_219_1.
- 7,8-dihydroneopterin 3'-triphosphate => triphosphate + H+ + (6R)-6-pyruvoyl-5,6,7,8-tetrahydropterin in the cytosol. 2-Amino-4-hydroxy-6-(erythro-1,2,3-trihydroxypropyl), encoded by D_dichotoma_M_contig989_20512_1.
- 7,8-dihydropterin + H2O + H+ => 7,8-dihydrolumazine + ammonium in the cytosol. dihydropterin deaminase, encoded by (D_dichotoma_M_contig604_16929_1) or (D_dichotoma_M_contig436_14010_1) or (D_dichotoma_M_contig94_20129_1).